Organism: Henriciella barbarensis. Proteins placed by automatic annotation (unreviewed entries).

Sub-pathway: protoheme from protoporphyrin-IX
Step 1 of 1: protoporphyrin ferrochelatase (EC 4.98.1.1); coproporphyrin ferrochelatase (EC 4.99.1.9). Genes: hemH (D1224_13250, A0A399QUL8)
  heme b + 2 H(+) = protoporphyrin IX + Fe(2+) [RHEA:22584]
  Fe-coproporphyrin III + 2 H(+) = coproporphyrin III + Fe(2+) [RHEA:49572]

Pathway: protoheme biosynthesis (porphyrin-containing compound metabolism) in Henriciella barbarensis.
